Organism: Gallionella capsiferriformans ES-2. Proteins placed by automatic annotation (unreviewed entries).

Sub-pathway: CDP-diacylglycerol from sn-glycerol 3-phosphate
Step 3 of 3: phosphatidate cytidylyltransferase (EC 2.7.7.41). Genes: Galf_1788 (D9SH02)
  a 1,2-diacyl-sn-glycero-3-phosphate + CTP + H(+) = a CDP-1,2-diacyl-sn-glycerol + diphosphate [RHEA:16229]

Pathway: CDP-diacylglycerol biosynthesis (phospholipid metabolism) in Gallionella capsiferriformans ES-2.
